Sulfur metabolism in Ascaris lumbricoides

Class: Energy metabolism. Proteins placed by automatic annotation (unreviewed entries).

Other members. Genes: A0A0M3I7X2
